Tetrahydrofolate interconversion in Mycolicibacterium sarraceniae

Class: One-carbon metabolism. Proteins placed by automatic annotation (unreviewed entries).

Member: glycine hydroxymethyltransferase (EC 2.1.2.1). Genes: glyA (MSAR_26780, A0A7I7SRC3)
  (6R)-5,10-methylene-5,6,7,8-tetrahydrofolate + glycine + H2O = (6S)-5,6,7,8-tetrahydrofolate + L-serine [RHEA:15481]
Member: methylenetetrahydrofolate dehydrogenase (NADP(+)) (EC 1.5.1.5); methenyltetrahydrofolate cyclohydrolase (EC 3.5.4.9). Genes: folD (MSAR_05180, A0A7I7SKC3)
  (6R)-5,10-methylene-5,6,7,8-tetrahydrofolate + NADP(+) = (6R)-5,10-methenyltetrahydrofolate + NADPH [RHEA:22812]
  (6R)-5,10-methenyltetrahydrofolate + H2O = (6R)-10-formyltetrahydrofolate + H(+) [RHEA:23700]
